L-histidine biosynthesis in Rubricoccus marinus

Class: Amino-acid biosynthesis. Proteins placed by automatic annotation (unreviewed entries).

Sub-pathway: L-histidine from 5-phospho-alpha-D-ribose 1-diphosphate
Step 1 of 9: ATP phosphoribosyltransferase (EC 2.4.2.17). Genes: BSZ36_16905 (A0A259TUR9)
  1-(5-phospho-beta-D-ribosyl)-ATP + diphosphate = 5-phospho-alpha-D-ribose 1-diphosphate + ATP [RHEA:18473]
Step 3 of 9: phosphoribosyl-AMP cyclohydrolase (EC 3.5.4.19); phosphoribosyl-ATP diphosphatase (EC 3.6.1.31). Genes: BSZ36_04580 (A0A259TXL3)
  1-(5-phospho-beta-D-ribosyl)-5'-AMP + H2O = 1-(5-phospho-beta-D-ribosyl)-5-[(5-phospho-beta-D-ribosylamino)methylideneamino]imidazole-4-carboxamide [RHEA:20049]
  1-(5-phospho-beta-D-ribosyl)-ATP + H2O = 1-(5-phospho-beta-D-ribosyl)-5'-AMP + diphosphate + H(+) [RHEA:22828]
Step 5 of 9: imidazole glycerol-phosphate synthase (EC 4.3.2.10). Genes: hisF (BSZ36_04585, A0A259TX22)
  5-[(5-phospho-1-deoxy-D-ribulos-1-ylimino)methylamino]-1-(5-phospho-beta-D-ribosyl)imidazole-4-carboxamide + L-glutamine = D-erythro-1-(imidazol-4-yl)glycerol 3-phosphate + 5-amino-1-(5-phospho-beta-D-ribosyl)imidazole-4-carboxamide + L-glutamate + H(+) [RHEA:24793]
Step 5 of 9: imidazole glycerol-phosphate synthase (EC 4.3.2.10); glutaminase (EC 3.5.1.2). Genes: BSZ36_04590 (A0A259TX92)
  5-[(5-phospho-1-deoxy-D-ribulos-1-ylimino)methylamino]-1-(5-phospho-beta-D-ribosyl)imidazole-4-carboxamide + L-glutamine = D-erythro-1-(imidazol-4-yl)glycerol 3-phosphate + 5-amino-1-(5-phospho-beta-D-ribosyl)imidazole-4-carboxamide + L-glutamate + H(+) [RHEA:24793]
  L-glutamine + H2O = L-glutamate + NH4(+) [RHEA:15889]
Step 6 of 9: imidazoleglycerol-phosphate dehydratase (EC 4.2.1.19). Genes: hisB (BSZ36_04595, A0A259TXH2)
  D-erythro-1-(imidazol-4-yl)glycerol 3-phosphate = 3-(imidazol-4-yl)-2-oxopropyl phosphate + H2O [RHEA:11040]
Step 7 of 9: histidinol-phosphate transaminase (EC 2.6.1.9). Genes: hisC (BSZ36_01430, A0A259TW08)
  L-histidinol phosphate + 2-oxoglutarate = 3-(imidazol-4-yl)-2-oxopropyl phosphate + L-glutamate [RHEA:23744]
